Heme O biosynthesis in Hylemonella gracilis ATCC 19624

Class: Porphyrin-containing compound metabolism. Proteins placed by automatic annotation (unreviewed entries).

Sub-pathway: heme O from protoheme
Step 1 of 1: heme o synthase (EC 2.5.1.141). Genes: ctaB (HGR_08659, F3KTF1)
  heme b + (2E,6E)-farnesyl diphosphate + H2O = Fe(II)-heme o + diphosphate [RHEA:28070]
